# Protein homeostasis > proteolysis > metallopeptidase activities

Organism: Marchantia polymorpha
Source: MapMan bin assignment (MapMan store resource 538)

Protein homeostasis > proteolysis > metallopeptidase activities > M3-class metalloprotease (Thimet) (3):
mapoly0001s0567, mapoly0080s0066, mapoly0137s0031

Protein homeostasis > proteolysis > metallopeptidase activities > M8-class metalloprotease (Leishmanolysin) (1):
mapoly0001s0355

Protein homeostasis > proteolysis > metallopeptidase activities > M10-class metalloprotease (Matrixin) (1):
- mapoly0006s0257

Protein homeostasis > proteolysis > metallopeptidase activities > M16-class metallopeptidase activities (3):
mapoly0007s0115, mapoly0021s0007, mapoly0029s0118

Protein homeostasis > proteolysis > metallopeptidase activities > M48-class metallopeptidase activities (4):
- mapoly0030s0021
- mapoly0033s0112
- mapoly0151s0045
- mapoly1163s0001

Protein homeostasis > proteolysis > metallopeptidase activities > aminopeptidase activities (12):
- mapoly0056s0031
- mapoly0042s0035
- mapoly0009s0058
- mapoly0001s0346
- mapoly0002s0201
- mapoly0174s0005
- mapoly0013s0165
- mapoly0015s0138
- mapoly0009s0208
- mapoly0007s0135
- mapoly0054s0038
- mapoly0046s0011

Protein homeostasis > proteolysis > metallopeptidase activities > carboxypeptidase activities (5):
mapoly0059s0084 mapoly0061s0015 mapoly0096s0032 mapoly0045s0063 mapoly0009s0031

Protein homeostasis > proteolysis > metallopeptidase activities > FtsH endopeptidase activities (7):
mapoly0007s0192, mapoly0169s0024, mapoly0040s0040, mapoly0001s0318, mapoly0102s0019, mapoly0105s0038, mapoly0031s0044

Identifier: 19.4.5
Parent bin: Protein homeostasis > proteolysis
Child terms with annotated genes: Protein homeostasis > proteolysis > metallopeptidase activities > M3-class metalloprotease (Thimet) (3); Protein homeostasis > proteolysis > metallopeptidase activities > M8-class metalloprotease (Leishmanolysin) (1); Protein homeostasis > proteolysis > metallopeptidase activities > M10-class metalloprotease (Matrixin) (1); Protein homeostasis > proteolysis > metallopeptidase activities > M16-class metallopeptidase activities (3); Protein homeostasis > proteolysis > metallopeptidase activities > M48-class metallopeptidase activities (4); Protein homeostasis > proteolysis > metallopeptidase activities > aminopeptidase activities (12); Protein homeostasis > proteolysis > metallopeptidase activities > carboxypeptidase activities (5); Protein homeostasis > proteolysis > metallopeptidase activities > FtsH endopeptidase activities (7)
